# beta-Lactam resistance - Fulvivirga maritima
KEGG pathway fmm01501
Organism: Fulvivirga maritima (Prokaryotes > Bacteria > Bacteroidota > Fulvivirga)
The steps and any description are KEGG's general ones. This genome's genes are matched to them by orthology.
Class: Human Diseases > Drug resistance: antimicrobial

[Interactions and regulation (reference wiring, genes placed by orthology)]
  LVD15_08295 [nagZ] indirectly inhibits LVD15_18470 [blaI].
  LVD15_14775 [ampC] inhibits beta-Lactam antibiotics.
  beta-Lactam antibiotics inhibits LVD15_08720 [mrcA]/LVD15_12190 [mrcA], mrdA, LVD15_12630 [ftsI] and the complex of LVD15_00305 [acrB] group (LVD15_00305 [acrB], LVD15_03490 [acrB], LVD15_03575 [acrB], LVD15_08010 [acrB], LVD15_09495 [acrB], LVD15_19885 [acrB], LVD15_20155 [acrB], LVD15_20480 [acrB]) + LVD15_00300 [acrA] group (LVD15_00300 [acrA], LVD15_03485 [acrA], LVD15_03570 [acrA], LVD15_08005 [acrA], LVD15_09475 [acrA], LVD15_19880 [acrA], LVD15_20160 [acrA], LVD15_20485 [acrA], LVD15_22910 [acrA]) + LVD15_00310 [tolC] group (LVD15_00310 [tolC], LVD15_03580 [tolC], LVD15_08000 [tolC], LVD15_08155 [tolC], LVD15_13640 [tolC], LVD15_14395 [tolC], LVD15_14795 [tolC], LVD15_18600 [tolC], LVD15_19055 [tolC], LVD15_20165 [tolC], LVD15_20490 [tolC], LVD15_22920 [tolC], LVD15_03495 [oprM], LVD15_19890 [oprM]).
  beta-Lactam antibiotics activates LVD15_18465 [blaR1].
  LVD15_18465 [blaR1] inhibits LVD15_18470 [blaI].
  LVD15_12425 [oxa] inhibits beta-Lactam antibiotics.

[Genes]
  LVD15_08295: glycoside hydrolase family 3 protein [K01207; EC 3.2.1.52]
  LVD15_14775: beta-lactamase family protein [K01467; EC 3.5.2.6]
  LVD15_18465: TonB family protein [K02172]
  LVD15_18470: BlaI/MecI/CopY family transcriptional regulator [K02171]
  LVD15_00300: efflux RND transporter periplasmic adaptor subunit [K03585]
  LVD15_03485: efflux RND transporter periplasmic adaptor subunit [K03585]
  LVD15_03570: efflux RND transporter periplasmic adaptor subunit [K03585]
  LVD15_08005: efflux RND transporter periplasmic adaptor subunit [K03585]
  LVD15_09475: efflux RND transporter periplasmic adaptor subunit [K03585]
  LVD15_19880: efflux RND transporter periplasmic adaptor subunit [K03585]
  LVD15_20160: efflux RND transporter periplasmic adaptor subunit [K03585]
  LVD15_20485: efflux RND transporter periplasmic adaptor subunit [K03585]
  LVD15_22910: efflux RND transporter periplasmic adaptor subunit [K03585]
  LVD15_00305: efflux RND transporter permease subunit [K18138]
  LVD15_03490: efflux RND transporter permease subunit [K18138]
  LVD15_03575: efflux RND transporter permease subunit [K18138]
  LVD15_08010: multidrug efflux RND transporter permease subunit [K18138]
  LVD15_09495: efflux RND transporter permease subunit [K18138]
  LVD15_19885: efflux RND transporter permease subunit [K18138]
  LVD15_20155: efflux RND transporter permease subunit [K18138]
  LVD15_20480: efflux RND transporter permease subunit [K18138]
  LVD15_03495: efflux transporter outer membrane subunit [K18139]
  LVD15_19890: efflux transporter outer membrane subunit [K18139]
  LVD15_00310: TolC family protein [K12340]
  LVD15_03580: TolC family protein [K12340]
  LVD15_08000: TolC family protein [K12340]
  LVD15_08155: TolC family protein [K12340]
  LVD15_13640: TolC family protein [K12340]
  LVD15_14395: TolC family protein [K12340]
  LVD15_14795: TolC family protein [K12340]
  LVD15_18600: TolC family protein [K12340]
  LVD15_19055: TolC family protein [K12340]
  LVD15_20165: TolC family protein [K12340]
  LVD15_20490: TolC family protein [K12340]
  LVD15_22920: TolC family protein [K12340]
  LVD15_08720: transglycosylase domain-containing protein [K05366; EC 2.4.99.28, 3.4.16.4]
  LVD15_12190: transglycosylase domain-containing protein [K05366; EC 2.4.99.28, 3.4.16.4]
  mrdA (LVD15_10535): penicillin-binding protein 2 [K05515; EC 3.4.16.4]
  LVD15_12630: transpeptidase family protein [K03587; EC 3.4.16.4]
  LVD15_12425: penicillin binding protein transpeptidase domain-containing protein [K17838; EC 3.5.2.6]
